Regulon: GSVIVG01028295001 targets
Species: Vitis vinifera
Database: PlantRegMap
Method: promoter scan with the factor's binding motif, no further support

Genes with the motif in their promoter (585):
GSVIVG01022907001, GSVIVG01018021001, GSVIVG01025188001, GSVIVG01035474001, GSVIVG01000245001, GSVIVG01013340001, GSVIVG01017445001, GSVIVG01009890001, GSVIVG01007874001, GSVIVG01009083001, GSVIVG01025570001, GSVIVG01013142001, GSVIVG01027701001, GSVIVG01021731001, GSVIVG01024968001, GSVIVG01025038001, GSVIVG01009099001, GSVIVG01018014001, GSVIVG01025582001, GSVIVG01014083001, GSVIVG01001675001, GSVIVG01029048001, GSVIVG01001308001, GSVIVG01015369001, GSVIVG01036236001,
GSVIVG01027156001, GSVIVG01023602001, GSVIVG01019725001, GSVIVG01022370001, GSVIVG01022341001, GSVIVG01014120001, GSVIVG01028014001, GSVIVG01018409001, GSVIVG01011084001, GSVIVG01018955001, GSVIVG01030057001, GSVIVG01007152001, GSVIVG01036427001, GSVIVG01019382001, GSVIVG01036709001, GSVIVG01023363001, GSVIVG01023803001, GSVIVG01035201001, GSVIVG01032653001, GSVIVG01011756001, GSVIVG01014165001, GSVIVG01023903001, GSVIVG01035418001, GSVIVG01037653001, GSVIVG01009362001,
GSVIVG01011634001, GSVIVG01016951001, GSVIVG01028941001, GSVIVG01032086001, GSVIVG01017975001, GSVIVG01003349001, GSVIVG01000125001, GSVIVG01012177001, GSVIVG01025129001, GSVIVG01021555001, GSVIVG01022496001, GSVIVG01011679001, GSVIVG01005092001, GSVIVG01003973001, GSVIVG01022787001, GSVIVG01031317001, GSVIVG01028839001, GSVIVG01000834001, GSVIVG01035502001, GSVIVG01016162001, GSVIVG01019471001, GSVIVG01017264001, GSVIVG01018045001, GSVIVG01025440001, GSVIVG01034121001,
GSVIVG01021545001, GSVIVG01024808001, GSVIVG01007271001, GSVIVG01020050001, GSVIVG01009772001, GSVIVG01012651001, GSVIVG01025772001, GSVIVG01029333001, GSVIVG01019019001, GSVIVG01025579001, GSVIVG01019918001, GSVIVG01007136001, GSVIVG01035650001, GSVIVG01012731001, GSVIVG01018793001, GSVIVG01008583001, GSVIVG01015630001, GSVIVG01026970001, GSVIVG01001543001, GSVIVG01015813001, GSVIVG01003658001, GSVIVG01034150001, GSVIVG01005841001, GSVIVG01008696001, GSVIVG01023432001,
GSVIVG01029215001, GSVIVG01034187001, GSVIVG01009738001, GSVIVG01035354001, GSVIVG01021246001, GSVIVG01000275001, GSVIVG01022984001, GSVIVG01029033001, GSVIVG01021271001, GSVIVG01009000001, GSVIVG01028716001, GSVIVG01013589001, GSVIVG01026208001, GSVIVG01036037001, GSVIVG01030846001, GSVIVG01023204001, GSVIVG01025624001, GSVIVG01032656001, GSVIVG01023142001, GSVIVG01016927001, GSVIVG01018782001, GSVIVG01020583001, GSVIVG01008328001, GSVIVG01008513001, GSVIVG01024194001,
GSVIVG01022415001, GSVIVG01027637001, GSVIVG01029687001, GSVIVG01031377001, GSVIVG01019484001, GSVIVG01031714001, GSVIVG01016713001, GSVIVG01038567001, GSVIVG01001284001, GSVIVG01007243001, GSVIVG01013682001, GSVIVG01009870001, GSVIVG01014791001, GSVIVG01031221001, GSVIVG01029880001, GSVIVG01011976001, GSVIVG01009612001, GSVIVG01034755001, GSVIVG01037746001, GSVIVG01008118001, GSVIVG01035316001, GSVIVG01009335001, GSVIVG01009935001, GSVIVG01003331001, GSVIVG01010906001,
GSVIVG01013668001, GSVIVG01034353001, GSVIVG01014217001, GSVIVG01012124001, GSVIVG01026963001, GSVIVG01019252001, GSVIVG01001280001, GSVIVG01016196001, GSVIVG01010975001, GSVIVG01035398001, GSVIVG01015553001, GSVIVG01025671001, GSVIVG01018634001, GSVIVG01025743001, GSVIVG01034947001, GSVIVG01025430001, GSVIVG01022683001, GSVIVG01014013001, GSVIVG01003975001, GSVIVG01028698001, GSVIVG01027196001, GSVIVG01037188001, GSVIVG01003976001, GSVIVG01001102001, GSVIVG01016485001,
GSVIVG01017294001, GSVIVG01014346001, GSVIVG01017686001, GSVIVG01003247001, GSVIVG01012025001, GSVIVG01006741001, GSVIVG01033623001, GSVIVG01032521001, GSVIVG01033719001, GSVIVG01001935001, GSVIVG01006796001, GSVIVG01028021001, GSVIVG01024214001, GSVIVG01020748001, GSVIVG01023904001, GSVIVG01014774001, GSVIVG01033033001, GSVIVG01022401001, GSVIVG01033890001, GSVIVG01005968001, GSVIVG01011034001, GSVIVG01000792001, GSVIVG01006336001, GSVIVG01017334001, GSVIVG01022306001,
GSVIVG01007964001, GSVIVG01030782001, GSVIVG01037461001, GSVIVG01022145001, GSVIVG01004785001, GSVIVG01010374001, GSVIVG01032198001, GSVIVG01032867001, GSVIVG01006682001, GSVIVG01000186001, GSVIVG01015811001, GSVIVG01007214001, GSVIVG01009343001, GSVIVG01032004001, GSVIVG01035997001, GSVIVG01036354001, GSVIVG01008793001, GSVIVG01003774001, GSVIVG01006297001, GSVIVG01015088001, GSVIVG01024388001, GSVIVG01000932001, GSVIVG01016567001, GSVIVG01019993001, GSVIVG01035507001,
GSVIVG01005747001, GSVIVG01022209001, GSVIVG01032562001, GSVIVG01006254001, GSVIVG01010995001, GSVIVG01024655001, GSVIVG01013162001, GSVIVG01016245001, GSVIVG01006270001, GSVIVG01022199001, GSVIVG01020024001, GSVIVG01023824001, GSVIVG01035917001, GSVIVG01000448001, GSVIVG01009043001, GSVIVG01011964001, GSVIVG01031546001, GSVIVG01038111001, GSVIVG01017838001, GSVIVG01014240001, GSVIVG01023259001, GSVIVG01024777001, GSVIVG01022267001, GSVIVG01023133001, GSVIVG01011963001,
GSVIVG01027071001, GSVIVG01028043001, GSVIVG01000114001, GSVIVG01023856001, GSVIVG01025474001, GSVIVG01031035001, GSVIVG01011408001, GSVIVG01023264001, GSVIVG01036809001, GSVIVG01021657001, GSVIVG01033733001, GSVIVG01017223001, GSVIVG01021245001, GSVIVG01004788001, GSVIVG01019770001, GSVIVG01028626001, GSVIVG01017754001, GSVIVG01027776001, GSVIVG01024839001, GSVIVG01001466001, GSVIVG01017206001, GSVIVG01024414001, GSVIVG01009238001, GSVIVG01013056001, GSVIVG01009471001,
GSVIVG01006044001, GSVIVG01025765001, GSVIVG01012733001, GSVIVG01006626001, GSVIVG01028020001, GSVIVG01031192001, GSVIVG01032406001, GSVIVG01010212001, GSVIVG01023631001, GSVIVG01019467001, GSVIVG01016524001, GSVIVG01017379001, GSVIVG01010535001, GSVIVG01018816001, GSVIVG01013598001, GSVIVG01008930001, GSVIVG01002002001, GSVIVG01025801001, GSVIVG01019383001, GSVIVG01024882001, GSVIVG01004966001, GSVIVG01035942001, GSVIVG01031841001, GSVIVG01019555001, GSVIVG01033451001,
GSVIVG01021742001, GSVIVG01032840001, GSVIVG01015019001, GSVIVG01003169001, GSVIVG01032941001, GSVIVG01016265001, GSVIVG01022506001, GSVIVG01009812001, GSVIVG01023326001, GSVIVG01034843001, GSVIVG01028244001, GSVIVG01007871001, GSVIVG01014680001, GSVIVG01017147001, GSVIVG01000123001, GSVIVG01023863001, GSVIVG01035487001, GSVIVG01026604001, GSVIVG01013124001, GSVIVG01011913001, GSVIVG01021658001, GSVIVG01027550001, GSVIVG01031342001, GSVIVG01028695001, GSVIVG01034488001,
GSVIVG01029150001, GSVIVG01037103001, GSVIVG01014291001, GSVIVG01036216001, GSVIVG01033755001, GSVIVG01015292001, GSVIVG01029412001, GSVIVG01000993001, GSVIVG01027679001, GSVIVG01036538001, GSVIVG01037905001, GSVIVG01024058001, GSVIVG01003337001, GSVIVG01037669001, GSVIVG01019726001, GSVIVG01029101001, GSVIVG01027617001, GSVIVG01022250001, GSVIVG01000824001, GSVIVG01032443001, GSVIVG01025708001, GSVIVG01006772001, GSVIVG01037295001, GSVIVG01000155001, GSVIVG01018745001,
GSVIVG01020584001, GSVIVG01029396001, GSVIVG01007682001, GSVIVG01038556001, GSVIVG01007688001, GSVIVG01007875001, GSVIVG01017082001, GSVIVG01019174001, GSVIVG01006086001, GSVIVG01021415001, GSVIVG01034930001, GSVIVG01020134001, GSVIVG01006978001, GSVIVG01036524001, GSVIVG01003777001, GSVIVG01019901001, GSVIVG01026459001, GSVIVG01033893001, GSVIVG01017298001, GSVIVG01027342001, GSVIVG01029798001, GSVIVG01016197001, GSVIVG01037739001, GSVIVG01015563001, GSVIVG01032750001,
GSVIVG01011028001, GSVIVG01013230001, GSVIVG01021310001, GSVIVG01020179001, GSVIVG01028035001, GSVIVG01031265001, GSVIVG01026408001, GSVIVG01022937001, GSVIVG01001179001, GSVIVG01027166001, GSVIVG01017974001, GSVIVG01019426001, GSVIVG01021765001, GSVIVG01017570001, GSVIVG01010331001, GSVIVG01010750001, GSVIVG01000121001, GSVIVG01012047001, GSVIVG01010025001, GSVIVG01008446001, GSVIVG01038652001, GSVIVG01026340001, GSVIVG01021452001, GSVIVG01015067001, GSVIVG01031285001,
GSVIVG01028421001, GSVIVG01010764001, GSVIVG01008835001, GSVIVG01033949001, GSVIVG01038333001, GSVIVG01035242001, GSVIVG01032560001, GSVIVG01008112001, GSVIVG01038648001, GSVIVG01032195001, GSVIVG01030122001, GSVIVG01001187001, GSVIVG01035850001, GSVIVG01008282001, GSVIVG01009867001, GSVIVG01021316001, GSVIVG01025809001, GSVIVG01032207001, GSVIVG01000246001, GSVIVG01015182001, GSVIVG01032110001, GSVIVG01035110001, GSVIVG01014428001, GSVIVG01025105001, GSVIVG01035443001,
GSVIVG01014938001, GSVIVG01023096001, GSVIVG01025963001, GSVIVG01003776001, GSVIVG01032835001, GSVIVG01029429001, GSVIVG01037229001, GSVIVG01011979001, GSVIVG01005210001, GSVIVG01017800001, GSVIVG01018862001, GSVIVG01019494001, GSVIVG01008683001, GSVIVG01034358001, GSVIVG01025783001, GSVIVG01003570001, GSVIVG01003964001, GSVIVG01018038001, GSVIVG01013364001, GSVIVG01036049001, GSVIVG01010767001, GSVIVG01022581001, GSVIVG01001528001, GSVIVG01030583001, GSVIVG01031373001,
GSVIVG01025547001, GSVIVG01023130001, GSVIVG01008663001, GSVIVG01027153001, GSVIVG01029260001, GSVIVG01018072001, GSVIVG01025785001, GSVIVG01003562001, GSVIVG01018728001, GSVIVG01007700001, GSVIVG01016703001, GSVIVG01016161001, GSVIVG01011044001, GSVIVG01011052001, GSVIVG01011748001, GSVIVG01018979001, GSVIVG01011002001, GSVIVG01025695001, GSVIVG01009170001, GSVIVG01027854001, GSVIVG01036396001, GSVIVG01018244001, GSVIVG01036375001, GSVIVG01023401001, GSVIVG01011781001,
GSVIVG01007847001, GSVIVG01002054001, GSVIVG01028985001, GSVIVG01023714001, GSVIVG01021244001, GSVIVG01037253001, GSVIVG01023793001, GSVIVG01031259001, GSVIVG01025605001, GSVIVG01030048001, GSVIVG01032762001, GSVIVG01003988001, GSVIVG01027549001, GSVIVG01025548001, GSVIVG01016621001, GSVIVG01010624001, GSVIVG01019454001, GSVIVG01017724001, GSVIVG01005260001, GSVIVG01016617001, GSVIVG01009589001, GSVIVG01032047001, GSVIVG01028033001, GSVIVG01038703001, GSVIVG01024588001,
GSVIVG01002722001, GSVIVG01016250001, GSVIVG01037392001, GSVIVG01017723001, GSVIVG01026739001, GSVIVG01020128001, GSVIVG01016662001, GSVIVG01013133001, GSVIVG01024173001, GSVIVG01001070001, GSVIVG01035372001, GSVIVG01001268001, GSVIVG01020167001, GSVIVG01012223001, GSVIVG01029319001, GSVIVG01008697001, GSVIVG01034714001, GSVIVG01003567001, GSVIVG01030372001, GSVIVG01021107001, GSVIVG01028225001, GSVIVG01002014001, GSVIVG01031092001, GSVIVG01008026001, GSVIVG01005203001,
GSVIVG01015008001, GSVIVG01006947001, GSVIVG01004125001, GSVIVG01023991001, GSVIVG01016345001, GSVIVG01034191001, GSVIVG01032592001, GSVIVG01024739001, GSVIVG01010498001, GSVIVG01036089001, GSVIVG01032800001, GSVIVG01037451001, GSVIVG01004943001, GSVIVG01016929001, GSVIVG01017291001, GSVIVG01020369001, GSVIVG01030125001, GSVIVG01015571001, GSVIVG01020523001, GSVIVG01037936001, GSVIVG01029540001, GSVIVG01010138001, GSVIVG01000153001, GSVIVG01005416001, GSVIVG01023263001,
GSVIVG01037851001, GSVIVG01015141001, GSVIVG01032853001, GSVIVG01012193001, GSVIVG01036532001, GSVIVG01032226001, GSVIVG01008664001, GSVIVG01017129001, GSVIVG01015556001, GSVIVG01003670001, GSVIVG01014929001, GSVIVG01013145001, GSVIVG01007963001, GSVIVG01032418001, GSVIVG01010006001, GSVIVG01016280001, GSVIVG01009575001, GSVIVG01026319001, GSVIVG01013263001, GSVIVG01004940001, GSVIVG01037190001, GSVIVG01027046001, GSVIVG01030182001, GSVIVG01015722001, GSVIVG01003706001,
GSVIVG01009751001, GSVIVG01024219001, GSVIVG01020812001, GSVIVG01032639001, GSVIVG01011911001, GSVIVG01017836001, GSVIVG01016119001, GSVIVG01038142001, GSVIVG01022146001, GSVIVG01018347001
